Bacteriochlorophyll biosynthesis (light-independent) in Roseobacter denitrificans OCh 114

Class: Porphyrin-containing compound metabolism. Proteins placed by automatic annotation (unreviewed entries).

Member: magnesium-protoporphyrin IX monomethyl ester (oxidative) cyclase (EC 1.14.13.81). Genes: acsF (RD1_0129, Q16DS9)
  Mg-protoporphyrin IX 13-monomethyl ester + 3 NADPH + 3 O2 + 2 H(+) = 3,8-divinyl protochlorophyllide a + 3 NADP(+) + 5 H2O [RHEA:33235]
